L-tryptophan biosynthesis in Coniosporium apollinis CBS 100218

Class: Amino-acid biosynthesis. Proteins placed by automatic annotation (unreviewed entries).

Sub-pathway: L-tryptophan from chorismate
Step 4 of 5: indole-3-glycerol-phosphate synthase (EC 4.1.1.48); phosphoribosylanthranilate isomerase (EC 5.3.1.24); anthranilate synthase (EC 4.1.3.27). Genes: W97_03163 (R7YPT5)
  1-(2-carboxyphenylamino)-1-deoxy-D-ribulose 5-phosphate + H(+) = (1S,2R)-1-C-(indol-3-yl)glycerol 3-phosphate + CO2 + H2O [RHEA:23476]
  N-(5-phospho-beta-D-ribosyl)anthranilate = 1-(2-carboxyphenylamino)-1-deoxy-D-ribulose 5-phosphate [RHEA:21540]
  chorismate + L-glutamine = anthranilate + pyruvate + L-glutamate + H(+) [RHEA:21732]
Step 5 of 5: tryptophan synthase (EC 4.2.1.20). Genes: W97_07172 (R7Z1F7)
  (1S,2R)-1-C-(indol-3-yl)glycerol 3-phosphate + L-serine = D-glyceraldehyde 3-phosphate + L-tryptophan + H2O [RHEA:10532]

Not placed at a step:
Other members. Genes: W97_03976 (R7YSC7)
